A KEGG organism pathway
Organism: Pikeienuella piscinae (Prokaryotes > Bacteria > Alphaproteobacteria > Pikeienuella)
Derived from the reference map by orthology, which does not show that the pathway is active here.

[Reaction sequence 1 (genes listed for only part of it)]
Step 1: L-Glutamate => 4-Aminobutanoate. Reaction R00261. No gene is listed for this step.
Step 2: 4-Aminobutanoate <=> Succinate semialdehyde. 4-Aminobutanoate + 2-Oxoglutarate <=> Succinate semialdehyde + L-Glutamate (R01648, EC 2.6.1.19). Catalysed by 4-aminobutyrate aminotransferase: G5B40_11320. Alternatively: 4-Aminobutanoate + Pyruvate <=> Succinate semialdehyde + L-Alanine (R10178, EC 2.6.1.96). Catalysed by 4-aminobutyrate---pyruvate transaminase: G5B40_10695, G5B40_16810.
Step 3: Succinate semialdehyde => Succinate. Succinate semialdehyde + NAD+ + H2O <=> Succinate + NADH + H+ (R00713, EC 1.2.1.16). Catalysed by succinate-semialdehyde dehydrogenase / glutarate-semialdehyde dehydrogenase: G5B40_07950. Alternatively: Succinate semialdehyde + NADP+ + H2O <=> Succinate + NADPH + H+ (R00714, EC 1.2.1.16, 1.2.1.79). Catalysed by succinate-semialdehyde dehydrogenase / glutarate-semialdehyde dehydrogenase: G5B40_07950.

[Further reactions]
- L-Glutamate <=> Ammonia + 2-Oxoglutarate. L-Glutamate + NAD+ + H2O <=> 2-Oxoglutarate + Ammonia + NADH + H+ (R00243, EC 1.4.1.3). Catalysed by glutamate dehydrogenase (NAD(P)+): G5B40_08060.
- L-Glutamate <=> Ammonia + 2-Oxoglutarate. L-Glutamate + NADP+ + H2O <=> 2-Oxoglutarate + Ammonia + NADPH + H+ (R00248, EC 1.4.1.13, 1.4.1.3, 1.4.1.4). Catalysed by glutamate dehydrogenase (NAD(P)+): G5B40_08060; glutamate dehydrogenase (NADP+): gdhA (G5B40_03520); glutamate synthase (NADPH) large chain: gltB (G5B40_08770); glutamate synthase (NADPH) small chain: G5B40_08755.
- L-Glutamine + 2-Oxoglutarate => L-Glutamate. 2 L-Glutamate + NADP+ <=> L-Glutamine + 2-Oxoglutarate + NADPH + H+ (R00114, EC 1.4.1.13). Catalysed by glutamate synthase (NADPH) large chain: gltB; glutamate synthase (NADPH) small chain: G5B40_08755.
- L-Glutamate => L-Glutamine. ATP + L-Glutamate + Ammonia <=> ADP + Orthophosphate + L-Glutamine (R00253, EC 6.3.1.2). Catalysed by glutamine synthetase: glnA (G5B40_05095), G5B40_11370, G5B40_12795, G5B40_20180, G5B40_19195.
- L-Glutamine => Ammonia + L-Glutamate. L-Glutamine + H2O <=> L-Glutamate + Ammonia (R00256, EC 3.5.1.2, 6.3.5.5). Catalysed by glutaminase: glsA (G5B40_07060); carbamoyl-phosphate synthase large subunit: carB (G5B40_17250); carbamoyl-phosphate synthase small subunit: carA (G5B40_13615); phosphoribosylformylglycinamidine synthase subunit PurQ / glutaminase: purQ (G5B40_00145).
- L-Glutamine => Carbamoyl phosphate. 2 ATP + L-Glutamine + HCO3- + H2O <=> 2 ADP + Orthophosphate + L-Glutamate + Carbamoyl phosphate (R00575, EC 6.3.5.5). Catalysed by carbamoyl-phosphate synthase large subunit: carB; carbamoyl-phosphate synthase small subunit: carA.
- L-Glutamine => D-Glucosamine 6-phosphate. L-Glutamine + D-Fructose 6-phosphate <=> L-Glutamate + D-Glucosamine 6-phosphate (R00768, EC 2.6.1.16). Catalysed by glutamine---fructose-6-phosphate transaminase (isomerizing): glmS (G5B40_06370).
- L-Glutamine => 5-Phosphoribosylamine. 5-Phosphoribosylamine + Diphosphate + L-Glutamate <=> L-Glutamine + 5-Phospho-alpha-D-ribose 1-diphosphate + H2O (R01072, EC 2.4.2.14). Catalysed by amidophosphoribosyltransferase: G5B40_03225.
- (S)-1-Pyrroline-5-carboxylate <=> L-Glutamate. (S)-1-Pyrroline-5-carboxylate + NAD+ + 2 H2O <=> L-Glutamate + NADH + H+ (R00707, EC 1.2.1.88). Catalysed by RHH-type transcriptional regulator, proline utilization regulon repressor / proline dehydrogenase / delta 1-pyrroline-5-carboxylate dehydrogenase: putA (G5B40_02575).
- (S)-1-Pyrroline-5-carboxylate <=> L-Glutamate. (S)-1-Pyrroline-5-carboxylate + NADP+ + 2 H2O <=> L-Glutamate + NADPH + H+ (R00708, EC 1.2.1.88). Catalysed by RHH-type transcriptional regulator, proline utilization regulon repressor / proline dehydrogenase / delta 1-pyrroline-5-carboxylate dehydrogenase: putA.
- L-Alanine => Pyruvate. L-Alanine + Glyoxylate <=> Pyruvate + Glycine (R00369, EC 2.6.1.44). Catalysed by alanine-glyoxylate transaminase / serine-glyoxylate transaminase / serine-pyruvate transaminase: G5B40_07825, G5B40_15905.
- L-Aspartate <=> Oxaloacetate. L-Aspartate + 2-Oxoglutarate <=> Oxaloacetate + L-Glutamate (R00355, EC 2.6.1.1). Catalysed by aspartate aminotransferase: G5B40_04000, G5B40_06245, G5B40_19475; aspartate aminotransferase: G5B40_13140.
- L-Aspartate => L-Alanine. L-Aspartate <=> L-Alanine + CO2 (R00397, EC 4.1.1.12). Catalysed by aspartate 4-decarboxylase: G5B40_15560.
- L-Asparagine => L-Aspartate. L-Asparagine + H2O <=> L-Aspartate + Ammonia (R00485, EC 3.5.1.1). Catalysed by L-asparaginase: G5B40_09610.
- L-Aspartate <=> D-Aspartate (R00491, EC 5.1.1.13). Catalysed by aspartate racemase: G5B40_03575.
- L-Aspartate => N6-(1,2-Dicarboxyethyl)-AMP. GTP + IMP + L-Aspartate <=> GDP + Orthophosphate + N6-(1,2-Dicarboxyethyl)-AMP (R01135, EC 6.3.4.4). Catalysed by adenylosuccinate synthase: G5B40_01935.
- N6-(1,2-Dicarboxyethyl)-AMP => Fumarate. N6-(1,2-Dicarboxyethyl)-AMP <=> Fumarate + AMP (R01083, EC 4.3.2.2). Catalysed by adenylosuccinate lyase: G5B40_00170.
- L-Aspartate => N-Carbamoyl-L-aspartate. Carbamoyl phosphate + L-Aspartate <=> Orthophosphate + N-Carbamoyl-L-aspartate (R01397, EC 2.1.3.2). Catalysed by aspartate carbamoyltransferase catalytic subunit: G5B40_02155.
- L-Aspartate => N-(L-Arginino)succinate. ATP + L-Citrulline + L-Aspartate <=> AMP + Diphosphate + N-(L-Arginino)succinate (R01954, EC 6.3.4.5). Catalysed by argininosuccinate synthase: G5B40_08590.
- N-(L-Arginino)succinate => Fumarate. N-(L-Arginino)succinate <=> Fumarate + L-Arginine (R01086, EC 4.3.2.1). Catalysed by argininosuccinate lyase: argH (G5B40_09380).

[Compounds on the reference map, across all species]
Ammonia; Pyruvate; L-Glutamate; 2-Oxoglutarate; Oxaloacetate; L-Alanine; Succinate; L-Aspartate; L-Glutamine; Fumarate; L-Asparagine; Citrate; Carbamoyl phosphate; Succinate semialdehyde; 4-Aminobutanoate; D-Glucosamine 6-phosphate; D-Aspartate; N-Carbamoyl-L-aspartate; 2-Oxoglutaramate; N-Acetyl-L-aspartate; 2-Oxosuccinamate; 5-Phosphoribosylamine; N-(L-Arginino)succinate; N6-(1,2-Dicarboxyethyl)-AMP; (S)-1-Pyrroline-5-carboxylate; N-Acetylaspartylglutamate; beta-Citryl-L-glutamate; N-Acetylaspartylglutamylglutamate

Name of this pathway: Alanine, aspartate and glutamate metabolism - Pikeienuella piscinae
KEGG pathway hdh00250
Class: Metabolism > Amino acid metabolism

[Related pathways]
- Glycolysis / Gluconeogenesis; Citrate cycle (TCA cycle); Arginine biosynthesis; Purine metabolism; Pyrimidine metabolism; Glycine, serine and threonine metabolism; Monobactam biosynthesis; Lysine biosynthesis; Arginine and proline metabolism; Histidine metabolism; beta-Alanine metabolism; Cyanoamino acid metabolism; D-Amino acid metabolism; Glutathione metabolism; Amino sugar and nucleotide sugar metabolism; Pyruvate metabolism; Glyoxylate and dicarboxylate metabolism; Butanoate metabolism; C5-Branched dibasic acid metabolism; Nicotinate and nicotinamide metabolism; Pantothenate and CoA biosynthesis; Porphyrin metabolism; Nitrogen metabolism
